Pathway: Lysine biosynthesis - Lactobacillus paragasseri
KEGG pathway lpw00300
Organism: Lactobacillus paragasseri (Prokaryotes > Bacteria > Bacilli > Lactobacillus)
Genes are placed on KEGG's reference pathway by orthology. The organism may not use every step.
Class: Metabolism > Amino acid metabolism

Reactions
L-Aspartate => 4-Phospho-L-aspartate. ATP + L-Aspartate <=> ADP + 4-Phospho-L-aspartate (R00480, EC 2.7.2.4). Catalysed by aspartate kinase: lysC (LpgJCM5343_08700).
4-Phospho-L-aspartate => L-Aspartate 4-semialdehyde. L-Aspartate 4-semialdehyde + Orthophosphate + NADP+ <=> 4-Phospho-L-aspartate + NADPH + H+ (R02291, EC 1.2.1.11). Catalysed by aspartate-semialdehyde dehydrogenase: asd (LpgJCM5343_08710).
N-Acetyl-L-2-amino-6-oxopimelate => N6-Acetyl-LL-2,6-diaminoheptanedioate. N6-Acetyl-LL-2,6-diaminoheptanedioate + 2-Oxoglutarate <=> N-Acetyl-L-2-amino-6-oxopimelate + L-Glutamate (R04467, EC 2.6.1.-). Catalysed by aminotransferase: aspC (LpgJCM5343_08150).
meso-2,6-Diaminoheptanedioate => UDP-N-acetylmuramoyl-L-alanyl-gamma-D-glutamyl-meso-2,6-diaminopimelate. ATP + UDP-N-acetylmuramoyl-L-alanyl-D-glutamate + meso-2,6-Diaminoheptanedioate <=> ADP + Orthophosphate + UDP-N-acetylmuramoyl-L-alanyl-gamma-D-glutamyl-meso-2,6-diaminopimelate (R02788, EC 6.3.2.13). Catalysed by UDP-N-acetylmuramoyl-L-alanyl-D-glutamate--2,6-diaminopimelate ligase: murE (LpgJCM5343_16650).
UDP-N-acetylmuramoyl-L-alanyl-gamma-D-glutamyl-meso-2,6-diaminopimelate => UDP-N-acetylmuramoyl-L-alanyl-D-glutamyl-6-carboxy-L-lysyl-D-alanyl-D-alanine. ATP + UDP-N-acetylmuramoyl-L-alanyl-gamma-D-glutamyl-meso-2,6-diaminopimelate + D-Alanyl-D-alanine <=> ADP + Orthophosphate + UDP-N-acetylmuramoyl-L-alanyl-D-glutamyl-6-carboxy-L-lysyl-D-alanyl-D-alanine (R04617, EC 6.3.2.10). Catalysed by UDP-N-acetylmuramoyl-tripeptide--D-alanyl-D-alanine ligase: murF (LpgJCM5343_02610).
L-Homoserine <=> L-Aspartate 4-semialdehyde. L-Homoserine + NAD+ <=> L-Aspartate 4-semialdehyde + NADH + H+ (R01773, EC 1.1.1.3). Catalysed by homoserine dehydrogenase: thrA (LpgJCM5343_08730).
L-Homoserine <=> L-Aspartate 4-semialdehyde. L-Homoserine + NADP+ <=> L-Aspartate 4-semialdehyde + NADPH + H+ (R01775, EC 1.1.1.3). Catalysed by homoserine dehydrogenase: thrA.
